Pentose phosphate pathway in Cytospora leucostoma

Class: Carbohydrate degradation. Proteins placed by automatic annotation (unreviewed entries).

Sub-pathway: D-glyceraldehyde 3-phosphate and beta-D-fructose 6-phosphate from D-ribose 5-phosphate and D-xylulose 5-phosphate (non-oxidative stage)
Step 2 of 3: transaldolase (EC 2.2.1.2). Genes: VPNG_03503 (A0A423XCL5), VPNG_04325 (A0A423XDN5)
  D-sedoheptulose 7-phosphate + D-glyceraldehyde 3-phosphate = D-erythrose 4-phosphate + beta-D-fructose 6-phosphate [RHEA:17053]

Sub-pathway: D-ribulose 5-phosphate from D-glucose 6-phosphate (oxidative stage)
Step 1 of 3: glucose-6-phosphate dehydrogenase (NADP(+)) (EC 1.1.1.49); glucose-6-phosphate dehydrogenase [NAD(P)(+)] (EC 1.1.1.363). Genes: VPNG_01876 (A0A423XJV7)
  D-glucose 6-phosphate + NADP(+) = 6-phospho-D-glucono-1,5-lactone + NADPH + H(+) [RHEA:15841]
Step 2 of 3: 6-phosphogluconolactonase (EC 3.1.1.31). Genes: VPNG_00766 (A0A423XML8)
  6-phospho-D-glucono-1,5-lactone + H2O = 6-phospho-D-gluconate + H(+) [RHEA:12556]
Step 3 of 3: phosphogluconate dehydrogenase (NADP(+)-dependent, decarboxylating) (EC 1.1.1.44). Genes: VPNG_04956 (A0A423X7N5), VPNG_01772 (A0A423XJ29)
  6-phospho-D-gluconate + NADP(+) = D-ribulose 5-phosphate + CO2 + NADPH [RHEA:10116]

Sub-pathway: D-xylulose 5-phosphate from D-ribulose 5-phosphate (non-oxidative stage)
Step 1 of 1: ribulose-phosphate 3-epimerase (EC 5.1.3.1). Genes: VPNG_07565 (A0A423WDK2)
  D-ribulose 5-phosphate = D-xylulose 5-phosphate [RHEA:13677]
